A KEGG organism pathway
Organism: Mixta gaviniae (Prokaryotes > Bacteria > Enterobacteria > Mixta)
Projected from a reference pathway through KEGG orthologs, so not all of it need apply to this organism.

[Reactions]
* 3-[(3aS,4S,5R,7aS)-5-Hydroxy-7a-methyl-1-oxooctahydro-1H-inden-4-yl]-3-oxopropanoyl-CoA => Acetyl-CoA + (3aS,4S,5R,7aS)-5-Hydroxy-7a-methyl-1-oxooctahydro-1H-indene-4-carboxyl-CoA. 3-[(3aS,4S,5R,7aS)-5-Hydroxy-7a-methyl-1-oxooctahydro-1H-inden-4-yl]-3-oxopropanoyl-CoA + CoA <=> (3aS,4S,5R,7aS)-5-Hydroxy-7a-methyl-1-oxooctahydro-1H-indene-4-carboxyl-CoA + Acetyl-CoA (R13479, EC 2.3.1.16). Catalysed by acetyl-CoA acyltransferase: fadI (C2E15_14735), C2E15_20070.
* 9-Carboxy-6-methyl-3,7-dioxononanoyl-CoA => Acetyl-CoA + 7-Carboxy-4-methyl-5-oxoheptanoyl-CoA. 9-Carboxy-6-methyl-3,7-dioxononanoyl-CoA + CoA <=> 7-Carboxy-4-methyl-5-oxoheptanoyl-CoA + Acetyl-CoA (R13483, EC 2.3.1.16). Catalysed by acetyl-CoA acyltransferase: fadI, C2E15_20070.
* 3,24-Dioxocholest-4-en-26-oyl-CoA => Propanoyl-CoA + 3-Oxochol-4-en-24-oyl-CoA. 3,24-Dioxocholest-4-en-26-oyl-CoA + CoA <=> 3-Oxochol-4-en-24-oyl-CoA + Propanoyl-CoA (R13467, EC 2.3.1.16). Catalysed by acetyl-CoA acyltransferase: fadI, C2E15_20070.
* 3,22-Dioxochol-4-en-24-oyl-CoA => Acetyl-CoA + 3-Oxopregnene-20-carboxyl-CoA. 3,22-Dioxochol-4-en-24-oyl-CoA + CoA <=> 3-Oxopregnene-20-carboxyl-CoA + Acetyl-CoA (R13471, EC 2.3.1.16). Catalysed by acetyl-CoA acyltransferase: fadI, C2E15_20070.

This pathway is Steroid degradation - Mixta gaviniae.
KEGG pathway pgz00984
Class: Metabolism > Xenobiotics biodegradation and metabolism
